Hopanoid biosynthesis in Saccharopolyspora karakumensis

Class: Secondary metabolite biosynthesis. Proteins placed by automatic annotation (unreviewed entries).

Other members. Genes: E1202_26745 (A0A4R5BC21), shc (E1202_14860, A0A4R5BV49)
